Glycogen biosynthesis in Paenibacillus prosopidis

Class: Glycan biosynthesis. Proteins placed by automatic annotation (unreviewed entries).

Member: glucose-1-phosphate adenylyltransferase (EC 2.7.7.27). Genes: glgC (DFP97_107294, A0A368W096), glgC (DFP97_104107, A0A368W3F3), glgC (DFP97_102458, A0A368W7F4)
  alpha-D-glucose 1-phosphate + ATP + H(+) = ADP-alpha-D-glucose + diphosphate [RHEA:12120]
Member: starch synthase (EC 2.4.1.21). Genes: glgA (DFP97_102456, A0A368WBK2)
  [(1->4)-alpha-D-glucosyl](n) + ADP-alpha-D-glucose = [(1->4)-alpha-D-glucosyl](n+1) + ADP + H(+) [RHEA:18189]
Other members. Genes: glgB (DFP97_102459, A0A368W693)
